One subsystem of AGORA2 Lachnospiraceae nov ERR2221344, a genome-scale metabolic model of Lachnospiraceae nov ERR2221344, version 2.01: 156 reactions and 22 genes (part 1 of 2).
Reactions are grouped by the subsystem they have in other AGORA2 strains.

1. 14-methyl-hexa-decanoyl-ACP[acyl-carrier-protein] transferase, EC 2.3.1.180
   14-methyl-hexa-decanoyl-ACP + CoA <=> acyl carrier protein + fa12coa,Anteiso-C17:0 CoA Anteisoheptadecanoyl-CoA  (cytoplasm)
   Genes: ERR2221344.contigs.RAST.CDS.2755

2. 2-methylbutanoyl-CoA[acyl-carrier-protein] transferase, EC 2.3.1.180
   2-methylbutanoyl-CoA(4-) + acyl carrier protein <=> 2-methylbutanoyl-ACP,2-methylbutyryl-ACP + CoA  (cytoplasm)
   Genes: ERR2221344.contigs.RAST.CDS.2755

3. 12-methyl-tetra-decanoyl-ACP[acyl-carrier-protein] transferase, EC 2.3.1.180
   12-methyl-tetra-decanoyl-ACP + CoA <=> acyl carrier protein + fa4coa,Anteiso-C15:0 CoA Anteisopentadecanoyl-CoA  (cytoplasm)
   Genes: ERR2221344.contigs.RAST.CDS.2755

4. 2-methylpropionyl-CoA[acyl-carrier-protein] transferase, EC 2.3.1.180
   acyl carrier protein + isobutyryl-CoA(4-) <=> 2-methylpropionyl-ACP,isobutyryl-ACP + CoA  (cytoplasm)
   Genes: ERR2221344.contigs.RAST.CDS.2755

5. 14-methyl-pentadecanoyl-ACP[acyl-carrier-protein] transferase, EC 2.3.1.180
   14-methyl-pentadecanoyl-ACP + CoA <=> acyl carrier protein + fa6coa,Iso-C16:0 CoA Isohexadecanoyl-CoA  (cytoplasm)
   Genes: ERR2221344.contigs.RAST.CDS.2755

6. 15-methyl-hexa-decanoyl-ACP[acyl-carrier-protein] transferase, EC 2.3.1.180
   15-methyl-hexa-decanoyl-ACP + CoA <=> acyl carrier protein + fa11coa, Iso-C17:0 CoA Isoheptadecanoyl-CoA  (cytoplasm)
   Genes: ERR2221344.contigs.RAST.CDS.2755

7. 13-methyl-tetra-decanoyl-ACP[acyl-carrier-protein] transferase, EC 2.3.1.180
   13-methyl-tetra-decanoyl-ACP + CoA <=> acyl carrier protein + fa3coa,Iso-C15:0 CoA Isopentadecanoyl-CoA  (cytoplasm)
   Genes: ERR2221344.contigs.RAST.CDS.2755

8. 12-methyl-tridecanoyl-ACP[acyl-carrier-protein] transferase, EC 2.3.1.180
   12-methyl-tridecanoyl-ACP + CoA <=> acyl carrier protein + fa1coa,Iso-C14:0 CoA Isotetradecanoyl-CoA  (cytoplasm)
   Genes: ERR2221344.contigs.RAST.CDS.2755

9. 3-methylbutanoyl-CoA[acyl-carrier-protein] transferase, EC 2.3.1.180
   acyl carrier protein + Isovaleryl-CoA <=> 3-methylbutanoyl-ACP,isovaleryl-ACP + CoA  (cytoplasm)
   Genes: ERR2221344.contigs.RAST.CDS.2755

10. hexadecanoyl-ACP[acyl-carrier-protein] transferase, EC 2.3.1.180
   CoA + Palmitoyl-ACP (n-C16:0ACP) <=> acyl carrier protein + Palmitoyl-CoA (n-C16:0CoA)  (cytoplasm)
   Genes: ERR2221344.contigs.RAST.CDS.2755

11. stearyl-ACP[acyl-carrier-protein] transferase, EC 2.3.1.180
   CoA + Octadecanoyl-ACP (n-C18:0ACP) <=> acyl carrier protein + Stearoyl-CoA (n-C18:0CoA)  (cytoplasm)
   Genes: ERR2221344.contigs.RAST.CDS.2755

12. tetradecanoyl-ACP[acyl-carrier-protein] transferase, EC 2.3.1.180
   CoA + Myristoyl-ACP (n-C14:0ACP) <=> acyl carrier protein + Tetradecanoyl-CoA (n-C14:0CoA)  (cytoplasm)
   Genes: ERR2221344.contigs.RAST.CDS.2755

13. myristoyl-1-acylglycerol-3-phosphate O-acyltransferase, EC 2.3.1.51
   1-tetradecanoyl-sn-glycerol 3-phosphate + Tetradecanoyl-CoA (n-C14:0CoA) => CoA + 1,2-ditetradecanoyl-sn-glycerol 3-phosphate  (cytoplasm)
   Genes: ERR2221344.contigs.RAST.CDS.3755 or ERR2221344.contigs.RAST.CDS.3173

14. CDP-diacylglycerol synthetase (n-C14:0), EC 2.7.7.41
   CTP + H+ + 1,2-ditetradecanoyl-sn-glycerol 3-phosphate => CDP-1,2-ditetradecanoylglycerol + Diphosphate  (cytoplasm)
   Genes: ERR2221344.contigs.RAST.CDS.266

15. Phosphatidylglycerol synthase (n-C14:0), EC 2.7.8.5
   CDP-1,2-ditetradecanoylglycerol + Glycerol 3-phosphate => CMP + H+ + Phosphatidylglycerophosphate (ditetradecanoyl, n-C14:0)  (cytoplasm)
   Genes: ERR2221344.contigs.RAST.CDS.4262 or ERR2221344.contigs.RAST.CDS.2979

16. Phosphatidylserine syntase (n-C14:0), EC 2.7.8.8
   CDP-1,2-ditetradecanoylglycerol + L-serine => CMP + H+ + phosphatidylserine (ditetradecanoyl, n-C14:0)  (cytoplasm)
   Genes: ERR2221344.contigs.RAST.CDS.2825

17. Phosphatidylserine decarboxylase (n-C14:0), EC 4.1.1.65
   H+ + phosphatidylserine (ditetradecanoyl, n-C14:0) => CO2 + phosphatidylethanolamine (ditetradecanoyl, n-C14:0)  (cytoplasm)
   Genes: ERR2221344.contigs.RAST.CDS.2826

18. stearoyl-1-acylglycerol-3-phosphate O-acyltransferase, EC 2.3.1.51
   1-octadecanoyl-sn-glycerol 3-phosphate + Stearoyl-CoA (n-C18:0CoA) => CoA + 1,2-dioctadecanoyl-sn-glycerol 3-phosphate  (cytoplasm)
   Genes: ERR2221344.contigs.RAST.CDS.3173 or ERR2221344.contigs.RAST.CDS.3755

19. CDP-diacylglycerol synthetase (n-C18:0), EC 2.7.7.41
   CTP + H+ + 1,2-dioctadecanoyl-sn-glycerol 3-phosphate => CDP-1,2-dioctadecanoylglycerol + Diphosphate  (cytoplasm)
   Genes: ERR2221344.contigs.RAST.CDS.266

20. Phosphatidylglycerol synthase (n-C18:0), EC 2.7.8.5
   CDP-1,2-dioctadecanoylglycerol + Glycerol 3-phosphate => CMP + H+ + Phosphatidylglycerophosphate (dioctadecanoyl, n-C18:0)  (cytoplasm)
   Genes: ERR2221344.contigs.RAST.CDS.2979 or ERR2221344.contigs.RAST.CDS.4262

21. phosphatidylglycerol phosphate phosphatase (n-C18:0), EC 3.1.3.27
   H2O + Phosphatidylglycerophosphate (dioctadecanoyl, n-C18:0) => Phosphatidylglycerol (dioctadecanoyl, n-C18:0) + phosphate  (cytoplasm)

22. stearoyl-cardiolipin synthase, EC 2.7.8.-
   2 Phosphatidylglycerol (dioctadecanoyl, n-C18:0) <=> cardiolipin (tetraoctadecanoyl, n-C18:0) + Glycerol  (cytoplasm)
   Genes: ERR2221344.contigs.RAST.CDS.2642 or ERR2221344.contigs.RAST.CDS.1220

23. myristoyl-cardiolipin synthase, EC 2.7.8.-
   2 Phosphatidylglycerol (ditetradecanoyl, n-C14:0) <=> cardiolipin (tetratetradecanoyl, n-C14:0) + Glycerol  (cytoplasm)
   Genes: ERR2221344.contigs.RAST.CDS.2642 or ERR2221344.contigs.RAST.CDS.1220

24. palmitoyl-cardiolipin synthase, EC 2.7.8.-
   2 Phosphatidylglycerol (dihexadecanoyl, n-C16:0) <=> cardiolipin (tetrahexadecanoyl, n-C16:0) + Glycerol  (cytoplasm)
   Genes: ERR2221344.contigs.RAST.CDS.1220 or ERR2221344.contigs.RAST.CDS.2642

25. anteisopentadecanoyl-cardiolipin synthase, EC 2.7.8.-
   2 Phosphatidylglycerol (12-methyl-tetradecanoyl, anteiso-C15) <=> cardiolipin (12-methyl-tetradecanoyl, anteiso-C15) + Glycerol  (cytoplasm)
   Genes: ERR2221344.contigs.RAST.CDS.2642 or ERR2221344.contigs.RAST.CDS.1220

26. anteisoheptadecanoyl-cardiolipin synthase, EC 2.7.8.-
   2 Phosphatidylglycerol (14-methyl-hexadecanoyl, anteiso-C17) <=> cardiolipin (14-methyl-hexadecanoyl, anteiso-C17) + Glycerol  (cytoplasm)
   Genes: ERR2221344.contigs.RAST.CDS.2642 or ERR2221344.contigs.RAST.CDS.1220

27. isotetradecanoyl-cardiolipin synthase, EC 2.7.8.-
   2 Phosphatidylglycerol (12-methyltridecanoyl, iso-C14) <=> cardiolipin (12-methyl-tridecanoyl, iso-C14) + Glycerol  (cytoplasm)
   Genes: ERR2221344.contigs.RAST.CDS.1220 or ERR2221344.contigs.RAST.CDS.2642

28. isopentadecanoyl-cardiolipin synthase, EC 2.7.8.-
   2 Phosphatidylglycerol (13-methyltetradecanoyl, iso-C15) <=> cardiolipin (13-methyl-tetradecanoyl, iso-C15) + Glycerol  (cytoplasm)
   Genes: ERR2221344.contigs.RAST.CDS.1220 or ERR2221344.contigs.RAST.CDS.2642

29. isohexadecanoyl-cardiolipin synthase, EC 2.7.8.-
   2 Phosphatidylglycerol (14-methylpentadecanoyl, iso-C16) <=> cardiolipin (14-methyl-pentadecanoyl, iso-C16) + Glycerol  (cytoplasm)
   Genes: ERR2221344.contigs.RAST.CDS.1220 or ERR2221344.contigs.RAST.CDS.2642

30. isoheptadecanoyl-cardiolipin synthase, EC 2.7.8.-
   2 Phosphatidylglycerol (15-methyl-hexadecanoyl, iso-C17) <=> cardiolipin (15-methyl-hexadecanoyl, iso-C17) + Glycerol  (cytoplasm)
   Genes: ERR2221344.contigs.RAST.CDS.2642 or ERR2221344.contigs.RAST.CDS.1220

31. Glycerol dehydrogenase, EC 1.1.1.6
   Glycerol + NAD+ => glycerone + H+ + NADH  (cytoplasm)
   Genes: ERR2221344.contigs.RAST.CDS.3244 or ERR2221344.contigs.RAST.CDS.4826 or ERR2221344.contigs.RAST.CDS.4864

32. Glycerol Kinase, EC 2.7.1.30
   ATP + Glycerol => ADP + Glycerol 3-phosphate + H+  (cytoplasm)
   Genes: ERR2221344.contigs.RAST.CDS.662 or ERR2221344.contigs.RAST.CDS.2962

33. glycerol-3-phosphate acyltransferase (C12:0), EC 2.3.1.15
   Dodecanoyl-ACP (n-C12:0ACP) + Glycerol 3-phosphate => 1-acyl-sn-glycerol 3-phosphate(2-) + acyl carrier protein  (cytoplasm)
   Genes: ERR2221344.contigs.RAST.CDS.44 and ERR2221344.contigs.RAST.CDS.2817

34. 1-tetradecanoyl-sn-glycerol 3-phosphate O-acyltransferase (n-C12:0), EC 2.3.1.51
   1-acyl-sn-glycerol 3-phosphate(2-) + Dodecanoyl-ACP (n-C12:0ACP) => acyl carrier protein + 1,2-didodecanoyl-sn-glycerol 3-phosphate  (cytoplasm)
   Genes: ERR2221344.contigs.RAST.CDS.3755 or ERR2221344.contigs.RAST.CDS.3173

35. CDP-diacylglycerol synthetase (n-C12:0), EC 2.7.7.41
   CTP + H+ + 1,2-didodecanoyl-sn-glycerol 3-phosphate => CDP-1,2-didodecanoylglycerol + Diphosphate  (cytoplasm)
   Genes: ERR2221344.contigs.RAST.CDS.266

36. Phosphatidylglycerol synthase (n-C12:0), EC 2.7.8.5
   CDP-1,2-didodecanoylglycerol + Glycerol 3-phosphate => CMP + H+ + Phosphatidylglycerophosphate (didodecanoyl, n-C12:0)  (cytoplasm)
   Genes: ERR2221344.contigs.RAST.CDS.2979 or ERR2221344.contigs.RAST.CDS.4262

37. Phosphatidylserine syntase (n-C12:0), EC 2.7.8.8
   CDP-1,2-didodecanoylglycerol + L-serine => CMP + H+ + phosphatidylserine (didodecanoyl, n-C12:0)  (cytoplasm)
   Genes: ERR2221344.contigs.RAST.CDS.2825

38. Phosphatidylserine decarboxylase (n-C12:0), EC 4.1.1.65
   H+ + phosphatidylserine (didodecanoyl, n-C12:0) => CO2 + phosphatidylethanolamine (didodecanoyl, n-C12:0)  (cytoplasm)
   Genes: ERR2221344.contigs.RAST.CDS.2826

39. Lysophospholipase L1 (2-acylglycerophosphotidate, n-C12:0), EC 3.1.1.5
   1-acyl-sn-glycerol 3-phosphate(2-) + H2O => laurate + Glycerol 3-phosphate + H+  (cytoplasm)
   Genes: ERR2221344.contigs.RAST.CDS.889

40. glycerol-3-phosphate acyltransferase (C14:0), EC 2.3.1.15
   Glycerol 3-phosphate + Myristoyl-ACP (n-C14:0ACP) => 1-tetradecanoyl-sn-glycerol 3-phosphate + acyl carrier protein  (cytoplasm)
   Genes: ERR2221344.contigs.RAST.CDS.44 and ERR2221344.contigs.RAST.CDS.2817

41. 1-tetradecanoyl-sn-glycerol 3-phosphate O-acyltransferase (n-C14:0), EC 2.3.1.51
   1-tetradecanoyl-sn-glycerol 3-phosphate + Myristoyl-ACP (n-C14:0ACP) => acyl carrier protein + 1,2-ditetradecanoyl-sn-glycerol 3-phosphate  (cytoplasm)
   Genes: ERR2221344.contigs.RAST.CDS.3755 or ERR2221344.contigs.RAST.CDS.3173

42. Lysophospholipase L1 (2-acylglycerophosphotidate, n-C14:0), EC 3.1.1.5
   1-tetradecanoyl-sn-glycerol 3-phosphate + H2O => Glycerol 3-phosphate + H+ + tetradecanoate (n-C14:0)  (cytoplasm)
   Genes: ERR2221344.contigs.RAST.CDS.889

43. glycerol-3-phosphate acyltransferase (C14:1), EC 2.3.1.15
   Glycerol 3-phosphate + cis-tetradec-7-enoyl-[acyl-carrier protein] (n-C14:1) => 1-tetradec-7-enoyl-sn-glycerol 3-phosphate + acyl carrier protein  (cytoplasm)
   Genes: ERR2221344.contigs.RAST.CDS.44 and ERR2221344.contigs.RAST.CDS.2817

44. 1-tetradec-7-enoyl-sn-glycerol 3-phosphate O-acyltransferase (n-C14:1), EC 2.3.1.51
   1-tetradec-7-enoyl-sn-glycerol 3-phosphate + cis-tetradec-7-enoyl-[acyl-carrier protein] (n-C14:1) => acyl carrier protein + 1,2-ditetradec-7-enoyl-sn-glycerol 3-phosphate  (cytoplasm)
   Genes: ERR2221344.contigs.RAST.CDS.3173 or ERR2221344.contigs.RAST.CDS.3755

45. CDP-diacylglycerol synthetase (n-C14:1), EC 2.7.7.41
   CTP + H+ + 1,2-ditetradec-7-enoyl-sn-glycerol 3-phosphate => CDP-1,2-ditetradec-7-enoylglycerol + Diphosphate  (cytoplasm)
   Genes: ERR2221344.contigs.RAST.CDS.266

46. Phosphatidylglycerol synthase (n-C14:1), EC 2.7.8.5
   CDP-1,2-ditetradec-7-enoylglycerol + Glycerol 3-phosphate => CMP + H+ + Phosphatidylglycerophosphate (ditetradec-7-enoyl, n-C14:1)  (cytoplasm)
   Genes: ERR2221344.contigs.RAST.CDS.4262 or ERR2221344.contigs.RAST.CDS.2979

47. Phosphatidylserine syntase (n-C14:1), EC 2.7.8.8
   CDP-1,2-ditetradec-7-enoylglycerol + L-serine => CMP + H+ + phosphatidylserine (ditetradec-7-enoyl, n-C14:1)  (cytoplasm)
   Genes: ERR2221344.contigs.RAST.CDS.2825

48. Phosphatidylserine decarboxylase (n-C14:1), EC 4.1.1.65
   H+ + phosphatidylserine (ditetradec-7-enoyl, n-C14:1) => CO2 + phosphatidylethanolamine (ditetradec-7-enoyl, n-C14:1)  (cytoplasm)
   Genes: ERR2221344.contigs.RAST.CDS.2826

49. Lysophospholipase L1 (2-acylglycerophosphotidate, n-C14:1), EC 3.1.1.5
   1-tetradec-7-enoyl-sn-glycerol 3-phosphate + H2O => Glycerol 3-phosphate + H+ + tetradecenoate (n-C14:1)  (cytoplasm)
   Genes: ERR2221344.contigs.RAST.CDS.889

50. glycerol-3-phosphate acyltransferase (C16:0), EC 2.3.1.15
   Glycerol 3-phosphate + Palmitoyl-ACP (n-C16:0ACP) => 1-hexadecanoyl-sn-glycerol 3-phosphate + acyl carrier protein  (cytoplasm)
   Genes: ERR2221344.contigs.RAST.CDS.44 and ERR2221344.contigs.RAST.CDS.2817

51. palmitoyl-1-acylglycerol-3-phosphate O-acyltransferase, EC 2.3.1.51
   1-hexadecanoyl-sn-glycerol 3-phosphate + Palmitoyl-CoA (n-C16:0CoA) => CoA + 1,2-dihexadecanoyl-sn-glycerol 3-phosphate  (cytoplasm)
   Genes: ERR2221344.contigs.RAST.CDS.3755 or ERR2221344.contigs.RAST.CDS.3173

52. CDP-diacylglycerol synthetase (n-C16:0), EC 2.7.7.41
   CTP + H+ + 1,2-dihexadecanoyl-sn-glycerol 3-phosphate => CDP-1,2-dihexadecanoylglycerol + Diphosphate  (cytoplasm)
   Genes: ERR2221344.contigs.RAST.CDS.266

53. Phosphatidylglycerol synthase (n-C16:0), EC 2.7.8.5
   CDP-1,2-dihexadecanoylglycerol + Glycerol 3-phosphate => CMP + H+ + Phosphatidylglycerophosphate (dihexadecanoyl, n-C16:0)  (cytoplasm)
   Genes: ERR2221344.contigs.RAST.CDS.4262 or ERR2221344.contigs.RAST.CDS.2979

54. Phosphatidylserine syntase (n-C16:0), EC 2.7.8.8
   CDP-1,2-dihexadecanoylglycerol + L-serine => CMP + H+ + phosphatidylserine (dihexadecanoyl, n-C16:0)  (cytoplasm)
   Genes: ERR2221344.contigs.RAST.CDS.2825

55. Phosphatidylserine decarboxylase (n-C16:0), EC 4.1.1.65
   H+ + phosphatidylserine (dihexadecanoyl, n-C16:0) => CO2 + phosphatidylethanolamine (dihexadecanoyl, n-C16:0)  (cytoplasm)
   Genes: ERR2221344.contigs.RAST.CDS.2826

56. 1-hexadecanoyl-sn-glycerol 3-phosphate O-acyltransferase (n-C16:0), EC 2.3.1.51
   1-hexadecanoyl-sn-glycerol 3-phosphate + Palmitoyl-ACP (n-C16:0ACP) => acyl carrier protein + 1,2-dihexadecanoyl-sn-glycerol 3-phosphate  (cytoplasm)
   Genes: ERR2221344.contigs.RAST.CDS.3173 or ERR2221344.contigs.RAST.CDS.3755

57. Lysophospholipase L1 (2-acylglycerophosphotidate, n-C16:0), EC 3.1.1.5
   1-hexadecanoyl-sn-glycerol 3-phosphate + H2O => Glycerol 3-phosphate + H+ + Hexadecanoate (n-C16:0)  (cytoplasm)
   Genes: ERR2221344.contigs.RAST.CDS.889

58. glycerol-3-phosphate acyltransferase (C16:1), EC 2.3.1.15
   Glycerol 3-phosphate + cis-hexadec-9-enoyl-[acyl-carrier protein] (n-C16:1) => 1-hexadec-9-enoyl-sn-glycerol 3-phosphate + acyl carrier protein  (cytoplasm)
   Genes: ERR2221344.contigs.RAST.CDS.44 and ERR2221344.contigs.RAST.CDS.2817

59. 1-hexadec-7-enoyl-sn-glycerol 3-phosphate O-acyltransferase (n-C16:1), EC 2.3.1.51
   1-hexadec-9-enoyl-sn-glycerol 3-phosphate + cis-hexadec-9-enoyl-[acyl-carrier protein] (n-C16:1) => acyl carrier protein + 1,2-dihexadec-9-enoyl-sn-glycerol 3-phosphate  (cytoplasm)
   Genes: ERR2221344.contigs.RAST.CDS.3755 or ERR2221344.contigs.RAST.CDS.3173

60. CDP-diacylglycerol synthetase (n-C16:1), EC 2.7.7.41
   CTP + H+ + 1,2-dihexadec-9-enoyl-sn-glycerol 3-phosphate => CDP-1,2-dihexadec-9-enoylglycerol + Diphosphate  (cytoplasm)
   Genes: ERR2221344.contigs.RAST.CDS.266

61. Phosphatidylglycerol synthase (n-C16:1), EC 2.7.8.5
   CDP-1,2-dihexadec-9-enoylglycerol + Glycerol 3-phosphate => CMP + H+ + Phosphatidylglycerophosphate (dihexadec-9-enoyl, n-C16:1)  (cytoplasm)
   Genes: ERR2221344.contigs.RAST.CDS.2979 or ERR2221344.contigs.RAST.CDS.4262

62. Phosphatidylserine syntase (n-C16:1), EC 2.7.8.8
   CDP-1,2-dihexadec-9-enoylglycerol + L-serine => CMP + H+ + phosphatidylserine (dihexadec-9-enoyl, n-C16:1)  (cytoplasm)
   Genes: ERR2221344.contigs.RAST.CDS.2825

63. Phosphatidylserine decarboxylase (n-C16:1), EC 4.1.1.65
   H+ + phosphatidylserine (dihexadec-9-enoyl, n-C16:1) => CO2 + phosphatidylethanolamine (dihexadec-9enoyl, n-C16:1)  (cytoplasm)
   Genes: ERR2221344.contigs.RAST.CDS.2826

64. Lysophospholipase L1 (2-acylglycerophosphotidate, n-C16:1), EC 3.1.1.5
   1-hexadec-9-enoyl-sn-glycerol 3-phosphate + H2O => Glycerol 3-phosphate + H+ + Hexadecenoate (n-C16:1)  (cytoplasm)
   Genes: ERR2221344.contigs.RAST.CDS.889

65. glycerol-3-phosphate acyltransferase (C18:0), EC 2.3.1.15
   Glycerol 3-phosphate + Octadecanoyl-ACP (n-C18:0ACP) => 1-octadecanoyl-sn-glycerol 3-phosphate + acyl carrier protein  (cytoplasm)
   Genes: ERR2221344.contigs.RAST.CDS.44 and ERR2221344.contigs.RAST.CDS.2817

66. 1-octadecanoyl-sn-glycerol 3-phosphate O-acyltransferase (n-C18:0), EC 2.3.1.51
   1-octadecanoyl-sn-glycerol 3-phosphate + Octadecanoyl-ACP (n-C18:0ACP) => acyl carrier protein + 1,2-dioctadecanoyl-sn-glycerol 3-phosphate  (cytoplasm)
   Genes: ERR2221344.contigs.RAST.CDS.3173 or ERR2221344.contigs.RAST.CDS.3755

67. Lysophospholipase L1 (2-acylglycerophosphotidate, n-C18:0), EC 3.1.1.5
   1-octadecanoyl-sn-glycerol 3-phosphate + H2O => Glycerol 3-phosphate + H+ + octadecanoate (n-C18:0)  (cytoplasm)
   Genes: ERR2221344.contigs.RAST.CDS.889

68. glycerol-3-phosphate acyltransferase (C18:1), EC 2.3.1.15
   Glycerol 3-phosphate + cis-octadec-11-enoyl-[acyl-carrier protein] (n-C18:1) => 1-octadec-11-enoyl-sn-glycerol 3-phosphate + acyl carrier protein  (cytoplasm)
   Genes: ERR2221344.contigs.RAST.CDS.44 and ERR2221344.contigs.RAST.CDS.2817

69. 1-octadec-7-enoyl-sn-glycerol 3-phosphate O-acyltransferase (n-C18:1), EC 2.3.1.51
   1-octadec-11-enoyl-sn-glycerol 3-phosphate + cis-octadec-11-enoyl-[acyl-carrier protein] (n-C18:1) => acyl carrier protein + 1,2-dioctadec-11-enoyl-sn-glycerol 3-phosphate  (cytoplasm)
   Genes: ERR2221344.contigs.RAST.CDS.3173 or ERR2221344.contigs.RAST.CDS.3755

70. CDP-diacylglycerol synthetase (n-C18:1), EC 2.7.7.41
   CTP + H+ + 1,2-dioctadec-11-enoyl-sn-glycerol 3-phosphate => CDP-1,2-dioctadec-11-enoylglycerol + Diphosphate  (cytoplasm)
   Genes: ERR2221344.contigs.RAST.CDS.266

71. Phosphatidylglycerol synthase (n-C18:1), EC 2.7.8.5
   CDP-1,2-dioctadec-11-enoylglycerol + Glycerol 3-phosphate => CMP + H+ + Phosphatidylglycerophosphate (dioctadec-11-enoyl, n-C18:1)  (cytoplasm)
   Genes: ERR2221344.contigs.RAST.CDS.2979 or ERR2221344.contigs.RAST.CDS.4262

72. Phosphatidylserine syntase (n-C18:1), EC 2.7.8.8
   CDP-1,2-dioctadec-11-enoylglycerol + L-serine => CMP + H+ + phosphatidylserine (dioctadec-11-enoyl, n-C18:1)  (cytoplasm)
   Genes: ERR2221344.contigs.RAST.CDS.2825

73. Phosphatidylserine decarboxylase (n-C18:1), EC 4.1.1.65
   H+ + phosphatidylserine (dioctadec-11-enoyl, n-C18:1) => CO2 + phosphatidylethanolamine (dioctadec-11-enoyl, n-C18:1)  (cytoplasm)
   Genes: ERR2221344.contigs.RAST.CDS.2826

74. Lysophospholipase L1 (2-acylglycerophosphotidate, n-C18:1), EC 3.1.1.5
   1-octadec-11-enoyl-sn-glycerol 3-phosphate + H2O => Glycerol 3-phosphate + H+ + octadecenoate (n-C18:1)  (cytoplasm)
   Genes: ERR2221344.contigs.RAST.CDS.889

75. anteisopentadecanoyl-glycerol-3-phosphate O-acyltransferase, EC 2.3.1.15
   fa4coa,Anteiso-C15:0 CoA Anteisopentadecanoyl-CoA + Glycerol 3-phosphate + H+ => 1-anteisopentadecanoyl-sn-glycerol 3-phosphate (12-methyl-tetradecanoyl, anteiso-C15) + CoA  (cytoplasm)
   Genes: ERR2221344.contigs.RAST.CDS.2817 and ERR2221344.contigs.RAST.CDS.44

76. anteisopentadecanoyl-1-acylglycerol-3-phosphate O-acyltransferase, EC 2.3.1.51
   1-anteisopentadecanoyl-sn-glycerol 3-phosphate (12-methyl-tetradecanoyl, anteiso-C15) + fa4coa,Anteiso-C15:0 CoA Anteisopentadecanoyl-CoA => CoA + H+ + 1,2-dianteisopentadecanoyl-sn-glycerol 3-phosphate (12-methyl-tetradecanoyl, anteiso-C15)  (cytoplasm)
   Genes: ERR2221344.contigs.RAST.CDS.3755 or ERR2221344.contigs.RAST.CDS.3173

77. anteisopentadecanoyl-phosphatidate cytidylyltransferase, EC 2.7.7.41
   CTP + H+ + 1,2-dianteisopentadecanoyl-sn-glycerol 3-phosphate (12-methyl-tetradecanoyl, anteiso-C15) => CDP-1,2-dianteisopentadecanoylglycerol (12-methyl-tetradecanoyl, anteiso-C15) + Diphosphate  (cytoplasm)
   Genes: ERR2221344.contigs.RAST.CDS.266

78. anteisopentadecanoyl-CDPdiacylglycerolsn-glycerol-3-phosphate 3-phosphatidyltransferase, EC 2.7.8.5
   CDP-1,2-dianteisopentadecanoylglycerol (12-methyl-tetradecanoyl, anteiso-C15) + Glycerol 3-phosphate => CMP + H+ + Phosphatidylglycerophosphate (12-methyl-tetradecanoyl, anteiso-C15)  (cytoplasm)
   Genes: ERR2221344.contigs.RAST.CDS.4262 or ERR2221344.contigs.RAST.CDS.2979

79. anteisopentadecanoyl-CDPdiacylglycerol-serine O-phosphatidyltransferase, EC 2.7.8.8
   CDP-1,2-dianteisopentadecanoylglycerol (12-methyl-tetradecanoyl, anteiso-C15) + L-serine => CMP + H+ + Phosphatidylserine (12-methyl-tetradecanoyl, anteiso-C15)  (cytoplasm)
   Genes: ERR2221344.contigs.RAST.CDS.2825

80. anteisopentadecanoyl-phosphatidylserine decarboxylase, EC 4.1.1.65
   H+ + Phosphatidylserine (12-methyl-tetradecanoyl, anteiso-C15) => CO2 + Phosphatidylethanolamine (12-methyl-tetradecanoyl, anteiso-C15)  (cytoplasm)
   Genes: ERR2221344.contigs.RAST.CDS.2826

81. anteisoheptadecanoyl-glycerol-3-phosphate O-acyltransferase, EC 2.3.1.15
   fa12coa,Anteiso-C17:0 CoA Anteisoheptadecanoyl-CoA + Glycerol 3-phosphate => 1-anteisoheptadecanoyl-sn-glycerol 3-phosphate (14-methyl-hexadecanoyl, anteiso-C17) + CoA  (cytoplasm)
   Genes: ERR2221344.contigs.RAST.CDS.44 and ERR2221344.contigs.RAST.CDS.2817

Subsystem: Glycerophospholipid metabolism